L-proline biosynthesis in Deinococcus arcticus

Class: Amino-acid biosynthesis. Proteins placed by automatic annotation (unreviewed entries).

Sub-pathway: L-glutamate 5-semialdehyde from L-glutamate
Step 1 of 2: glutamate 5-kinase (EC 2.7.2.11). Genes: proB (C8263_04310, A0A2T3WB82)
  L-glutamate + ATP = L-glutamyl 5-phosphate + ADP [RHEA:14877]
Step 2 of 2: glutamate-5-semialdehyde dehydrogenase (EC 1.2.1.41). Genes: proA (C8263_08445, A0A2T3W856)
  L-glutamate 5-semialdehyde + phosphate + NADP(+) = L-glutamyl 5-phosphate + NADPH + H(+) [RHEA:19541]

Sub-pathway: L-proline from L-glutamate 5-semialdehyde
Step 1 of 1: pyrroline-5-carboxylate reductase (EC 1.5.1.2). Genes: proC (C8263_02615, A0A2T3WBS1)
  L-proline + NAD(+) = (S)-1-pyrroline-5-carboxylate + NADH + 2 H(+) [RHEA:14105]
  L-proline + NADP(+) = (S)-1-pyrroline-5-carboxylate + NADPH + 2 H(+) [RHEA:14109]
